# alpha-Linolenic acid metabolism - Polaromonas naphthalenivorans
KEGG pathway pna00592
Organism: Polaromonas naphthalenivorans (Prokaryotes > Bacteria > Betaproteobacteria > Polaromonas)
The steps and any description are KEGG's general ones. This genome's genes are matched to them by orthology.
Class: Metabolism > Lipid metabolism

[Reactions]
  3-Oxo-OPC8-CoA => OPC6-CoA. OPC6-CoA + Acetyl-CoA <=> CoA + 3-Oxo-OPC8-CoA (R07891, EC 2.3.1.16). Catalysed by acetyl-CoA acyltransferase: Pnap_1843, Pnap_3474.
  3-Oxo-OPC6-CoA => OPC4-CoA. OPC4-CoA + Acetyl-CoA <=> CoA + 3-Oxo-OPC6-CoA (R07895, EC 2.3.1.16). Catalysed by acetyl-CoA acyltransferase: Pnap_1843, Pnap_3474.
  3-Oxo-OPC4-CoA => (+)-7-Isojasmonic acid CoA. (+)-7-Isojasmonic acid CoA + Acetyl-CoA <=> CoA + 3-Oxo-OPC4-CoA (R07899, EC 2.3.1.16). Catalysed by acetyl-CoA acyltransferase: Pnap_1843, Pnap_3474.
  Phosphatidylcholine => (9Z,12Z,15Z)-Octadecatrienoic acid. Phosphatidylcholine + H2O <=> 1-Acyl-sn-glycero-3-phosphocholine + (9Z,12Z,15Z)-Octadecatrienoic acid (R07859, EC 3.1.1.4). Catalysed by phospholipase A1/A2: Pnap_0350.
  Phosphatidylcholine => (9Z,12Z,15Z)-Octadecatrienoic acid. Phosphatidylcholine + H2O <=> 2-Acyl-sn-glycero-3-phosphocholine + (9Z,12Z,15Z)-Octadecatrienoic acid (R07860, EC 3.1.1.32). Catalysed by phospholipase A1/A2: Pnap_0350.
